Biosynthesis of ansamycins in Octadecabacter antarcticus 307
Subsystem of Path2Models BMID000000142220, a genome-scale metabolic model of Octadecabacter antarcticus 307. It holds 1 reaction and 3 genes.
The model assigns no subsystems; reactions are grouped by the KEGG pathway of their KEGG reaction, so a group may be only a fragment of its pathway. Arrows are two-way because the pipeline did not curate directions.

1. sedoheptulose-7-phosphate:D-glyceraldehyde-3-phosphate glycolaldehydetransferase (MNXR60191_i), EC 2.2.1.-, 2.2.1.1
   sedoheptulose 7-phosphate(2-) + 1-deoxy-1-imino-D-erythrose 4-phosphate ⇌ 3-amino-3-deoxy-D-fructose 6-phosphate + D-ribose 5-phosphate  (intracellular)
   Genes: OAN307_c00590 or OAN307_c00600 or OAN307_c28400